CXCR1: predicted functional interactions
Reactome functional interaction network. Organism: Homo sapiens.

- CXCR1 has a predicted functional interaction (classifier score) with CXCL1 (0.90).